Organism: Eucalyptus grandis
Source: MapMan bin assignment (PLAZA 5.0)

Genes assigned to this bin (2):
- Eucgr.B02108
- LOC104430336 (multisubstrate pseudouridine synthase 7)

MapMan bin: RNA processing > RNA modification > pseudouridylation > tRNA pseudouridine synthase (TruD)
Identifier: 16.5.3.3
Parent bin: RNA processing > RNA modification > pseudouridylation
